Plant reproduction > flowering > floral meristem identity control > substrate(LEAFY) adaptor of regulatory SCF ubiquitin ligase (UFO)
Cucumis sativus, MapMan bin assignment (MapMan store resource 536)

Identifier: 28.1.4.2
Parent bin: Plant reproduction > flowering > floral meristem identity control

Genes assigned to this bin (1):
- csav3_1g010110
